Organism: Arachis hypogaea. Proteins placed by automatic annotation (unreviewed entries).

Member: gamma-glutamyltransferase (EC 2.3.2.2); glutathione gamma-glutamate hydrolase (EC 3.4.19.13). Genes: Ahy_A05g023325 (A0A445D3L8)
  an N-terminal (5-L-glutamyl)-[peptide] + an alpha-amino acid = 5-L-glutamyl amino acid + an N-terminal L-alpha-aminoacyl-[peptide] [RHEA:23904]
  glutathione + H2O = L-cysteinylglycine + L-glutamate [RHEA:28807]
  an S-substituted glutathione + H2O = an S-substituted L-cysteinylglycine + L-glutamate [RHEA:59468]
Member: gamma-glutamyltransferase (EC 2.3.2.2); glutathione gamma-glutamate hydrolase (EC 3.4.19.13). Genes: Ahy_B10g102178 (A0A444X1N6)
  an N-terminal (5-L-glutamyl)-[peptide] + an alpha-amino acid = 5-L-glutamyl amino acid + an N-terminal L-alpha-aminoacyl-[peptide] [RHEA:23904]
  an S-substituted glutathione + H2O = an S-substituted L-cysteinylglycine + L-glutamate [RHEA:59468]
  glutathione + H2O = L-cysteinylglycine + L-glutamate [RHEA:28807]
Member: glutathione gamma-glutamate hydrolase (EC 3.4.19.13); gamma-glutamyltransferase (EC 2.3.2.2). Genes: Ahy_B05g074679 (A0A444YZH5), Ahy_A10g050122 (A0A445B8L6)
  glutathione + H2O = L-cysteinylglycine + L-glutamate [RHEA:28807]
  an N-terminal (5-L-glutamyl)-[peptide] + an alpha-amino acid = 5-L-glutamyl amino acid + an N-terminal L-alpha-aminoacyl-[peptide] [RHEA:23904]
  an S-substituted glutathione + H2O = an S-substituted L-cysteinylglycine + L-glutamate [RHEA:59468]
Member: glutathione gamma-glutamate hydrolase (EC 3.4.19.13); gamma-glutamyltransferase (EC 2.3.2.2). Genes: Ahy_B10g102178 (A0A444X1L8)
  glutathione + H2O = L-cysteinylglycine + L-glutamate [RHEA:28807]
  an S-substituted glutathione + H2O = an S-substituted L-cysteinylglycine + L-glutamate [RHEA:59468]
  an N-terminal (5-L-glutamyl)-[peptide] + an alpha-amino acid = 5-L-glutamyl amino acid + an N-terminal L-alpha-aminoacyl-[peptide] [RHEA:23904]
Member: glutathione gamma-glutamate hydrolase (EC 3.4.19.13); gamma-glutamyltransferase (EC 2.3.2.2). Genes: Ahy_B05g074679 (A0A444YZH6), Ahy_A10g050122 (A0A445B8M8)
  an S-substituted glutathione + H2O = an S-substituted L-cysteinylglycine + L-glutamate [RHEA:59468]
  an N-terminal (5-L-glutamyl)-[peptide] + an alpha-amino acid = 5-L-glutamyl amino acid + an N-terminal L-alpha-aminoacyl-[peptide] [RHEA:23904]
  glutathione + H2O = L-cysteinylglycine + L-glutamate [RHEA:28807]

Pathway: glutathione metabolism (sulfur metabolism) in Arachis hypogaea.
